Organism: Populus trichocarpa
Source: PlantGSEA

Genes (1):
Potri.003G174400

Gene list: KEGG_HYDROXYETHYLTHIAZOLE_KINASE
hydroxyethylthiazole kinase
